Organism: Oryza sativa ssp. indica
Source: MapMan bin assignment (PLAZA 5.0)

Genes assigned to this bin (1):
- OsR498G1119769600.01

MapMan bin: RNA biosynthesis > RNA polymerase III-dependent transcription > TFIIIc transcription factor complex > component TFC4/Tau131
Identifier: 15.4.4.4
Parent bin: RNA biosynthesis > RNA polymerase III-dependent transcription > TFIIIc transcription factor complex
